Organism: Davidia involucrata
Source: MapMan bin assignment (PLAZA 5.0)

C2C2 transcription factor superfamily (124):
Dinv32610, Dinv24143, Dinv29250, Dinv32804, Dinv36507, Dinv17328, Dinv27909, Dinv28868, Dinv36010, Dinv30862, Dinv44178, Dinv40581, Dinv28098, Dinv09664, Dinv37930, Dinv31317, Dinv33563, Dinv27893, Dinv26708, Dinv26754, Dinv23726, Dinv23464, Dinv21597, Dinv33596, Dinv17460,
Dinv24417, Dinv36430, Dinv02540, Dinv38720, Dinv02069, Dinv01995, Dinv21086, Dinv33002, Dinv35617, Dinv11737, Dinv33771, Dinv38640, Dinv40675, Dinv36764, Dinv40051, Dinv36320, Dinv16466, Dinv44870, Dinv16008, Dinv40532, Dinv44872, Dinv40063, Dinv27985, Dinv42007, Dinv16658,
Dinv10640, Dinv39907, Dinv31808, Dinv25034, Dinv31452, Dinv04774, Dinv28689, Dinv05268, Dinv14585, Dinv35358, Dinv42316, Dinv14292, Dinv37185, Dinv41284, Dinv42016, Dinv21694, Dinv23474, Dinv44322, Dinv43658, Dinv30450, Dinv43682, Dinv20348, Dinv42762, Dinv36959, Dinv32733,
Dinv33564, Dinv30395, Dinv17330, Dinv16767, Dinv23375, Dinv39101, Dinv40582, Dinv42600, Dinv39482, Dinv25445, Dinv43340, Dinv39901, Dinv31765, Dinv09791, Dinv38288, Dinv15272, Dinv07140, Dinv33297, Dinv37007, Dinv22751, Dinv18858, Dinv05325, Dinv25710, Dinv29945, Dinv34226,
Dinv27015, Dinv09797, Dinv21323, Dinv44133, Dinv07527, Dinv11068, Dinv41112, Dinv13795, Dinv26004, Dinv41495, Dinv44109, Dinv42599, Dinv34143, Dinv37991, Dinv33889, Dinv13364, Dinv11522, Dinv39354, Dinv10059, Dinv23456, Dinv41179, Dinv03599, Dinv20651, Dinv31451

Transcription factor (9):
Dinv31746, Dinv02659, Dinv33680, Dinv12323, Dinv08129, Dinv35007, Dinv17084, Dinv31835, Dinv20702

Transcription factor (5):
Dinv08049, Dinv09388, Dinv10728, Dinv10733, Dinv25741

Transcription factor (104):
Dinv00883, Dinv00884, Dinv00885, Dinv03953, Dinv04049, Dinv04184, Dinv04185, Dinv04187, Dinv04188, Dinv04189, Dinv04190, Dinv04414, Dinv04446, Dinv05086, Dinv05192, Dinv05397, Dinv05836, Dinv06257, Dinv06258, Dinv07112, Dinv07860, Dinv08434, Dinv08437, Dinv09866, Dinv10105,
Dinv10311, Dinv10898, Dinv11104, Dinv12141, Dinv12841, Dinv13311, Dinv13537, Dinv14780, Dinv15188, Dinv15189, Dinv15861, Dinv16681, Dinv16913, Dinv17023, Dinv17024, Dinv17025, Dinv17026, Dinv17027, Dinv18434, Dinv18499, Dinv18551, Dinv18612, Dinv19029, Dinv19584, Dinv19631,
Dinv19885, Dinv20434, Dinv20435, Dinv21621, Dinv22321, Dinv22390, Dinv25640, Dinv25791, Dinv25848, Dinv26030, Dinv26228, Dinv26809, Dinv26911, Dinv26931, Dinv27339, Dinv28039, Dinv28215, Dinv28398, Dinv30074, Dinv31497, Dinv32054, Dinv32071, Dinv33121, Dinv33315, Dinv34911,
Dinv35238, Dinv35588, Dinv36201, Dinv36583, Dinv37163, Dinv37685, Dinv39005, Dinv39128, Dinv39959, Dinv39979, Dinv40391, Dinv40834, Dinv41140, Dinv41554, Dinv41686, Dinv42971, Dinv42972, Dinv42973, Dinv42974, Dinv42975, Dinv43124, Dinv43125, Dinv43126, Dinv43127, Dinv43128,
Dinv43675, Dinv44121, Dinv44294, Dinv44295

Transcription factor (30):
Dinv29147, Dinv28429, Dinv12740, Dinv28461, Dinv32886, Dinv36780, Dinv35198, Dinv35944, Dinv41603, Dinv06121, Dinv13537, Dinv29984, Dinv27196, Dinv38993, Dinv17251, Dinv14045, Dinv18666, Dinv37672, Dinv26367, Dinv32326, Dinv36632, Dinv31071, Dinv22504, Dinv04575, Dinv25242,
Dinv42335, Dinv11425, Dinv39851, Dinv28984, Dinv44575

Transcription factor (51):
Dinv34795, Dinv33860, Dinv43556, Dinv17449, Dinv38023, Dinv13046, Dinv24518, Dinv05644, Dinv29104, Dinv04546, Dinv14692, Dinv40186, Dinv11187, Dinv39623, Dinv34139, Dinv17450, Dinv21942, Dinv38751, Dinv07033, Dinv24150, Dinv43739, Dinv41790, Dinv16662, Dinv37704, Dinv18542,
Dinv34042, Dinv32276, Dinv35909, Dinv44857, Dinv27271, Dinv35141, Dinv41787, Dinv09527, Dinv11991, Dinv30482, Dinv43740, Dinv11186, Dinv14980, Dinv42618, Dinv14682, Dinv34039, Dinv20146, Dinv11684, Dinv09577, Dinv40404, Dinv12825, Dinv15101, Dinv12564, Dinv31064, Dinv05939,
Dinv14984

Transcription factor (131):
Dinv02298 Dinv35024 Dinv18086 Dinv20546 Dinv10310 Dinv33817 Dinv07913 Dinv21056 Dinv09913 Dinv29893 Dinv40306 Dinv14459 Dinv06943 Dinv25629 Dinv12588 Dinv26883 Dinv37909 Dinv35744 Dinv26812 Dinv31191 Dinv28623 Dinv21610 Dinv31535 Dinv42227 Dinv30050
Dinv39398 Dinv28414 Dinv04584 Dinv09179 Dinv09767 Dinv19056 Dinv37256 Dinv22447 Dinv22318 Dinv19068 Dinv06149 Dinv21125 Dinv30372 Dinv24125 Dinv35565 Dinv06851 Dinv31248 Dinv29382 Dinv16228 Dinv29105 Dinv04065 Dinv38473 Dinv28228 Dinv31423 Dinv16716
Dinv15799 Dinv21894 Dinv22886 Dinv23013 Dinv22195 Dinv16475 Dinv05674 Dinv16503 Dinv29467 Dinv10873 Dinv32885 Dinv32764 Dinv42205 Dinv44114 Dinv40916 Dinv37274 Dinv39962 Dinv29892 Dinv10875 Dinv16350 Dinv18949 Dinv21643 Dinv36059 Dinv39283 Dinv12100
Dinv11107 Dinv35227 Dinv09363 Dinv21642 Dinv29383 Dinv24910 Dinv31990 Dinv13199 Dinv21398 Dinv23014 Dinv03949 Dinv39233 Dinv36272 Dinv22503 Dinv26044 Dinv14342 Dinv20496 Dinv39115 Dinv39510 Dinv34291 Dinv39083 Dinv36371 Dinv42566 Dinv30935 Dinv35813
Dinv43664 Dinv14378 Dinv41879 Dinv16226 Dinv34959 Dinv37144 Dinv33299 Dinv28951 Dinv44319 Dinv34085 Dinv31837 Dinv01092 Dinv01000 Dinv02073 Dinv05655 Dinv23300 Dinv31617 Dinv44115 Dinv18947 Dinv38789 Dinv27996 Dinv06147 Dinv44652 Dinv25210 Dinv16346
Dinv32851 Dinv39150 Dinv17852 Dinv28173 Dinv44651 Dinv44967

Transcription factor (55):
Dinv36319, Dinv38308, Dinv31824, Dinv36771, Dinv32416, Dinv24328, Dinv40073, Dinv33013, Dinv13978, Dinv14291, Dinv33617, Dinv07417, Dinv19567, Dinv08711, Dinv40836, Dinv44403, Dinv10229, Dinv03401, Dinv08065, Dinv40587, Dinv16151, Dinv28497, Dinv29133, Dinv07861, Dinv35166,
Dinv24077, Dinv34790, Dinv18530, Dinv24732, Dinv29110, Dinv06978, Dinv28971, Dinv35697, Dinv43489, Dinv42448, Dinv39688, Dinv36779, Dinv25812, Dinv37240, Dinv38482, Dinv31373, Dinv36232, Dinv42334, Dinv39498, Dinv10314, Dinv38098, Dinv36549, Dinv25228, Dinv33396, Dinv39758,
Dinv17337, Dinv33968, Dinv22159, Dinv31582, Dinv32755

Transcription factor (76):
Dinv02607, Dinv02608, Dinv02609, Dinv02646, Dinv05036, Dinv05826, Dinv06069, Dinv06854, Dinv07108, Dinv07518, Dinv08322, Dinv08323, Dinv08686, Dinv08881, Dinv08947, Dinv09094, Dinv10529, Dinv10695, Dinv11208, Dinv11513, Dinv13569, Dinv14152, Dinv14596, Dinv14939, Dinv15679,
Dinv16506, Dinv16673, Dinv17361, Dinv18060, Dinv18751, Dinv18787, Dinv19326, Dinv19613, Dinv19626, Dinv21134, Dinv21171, Dinv21595, Dinv22068, Dinv22375, Dinv22377, Dinv23191, Dinv24345, Dinv24649, Dinv25634, Dinv25729, Dinv27286, Dinv27426, Dinv28106, Dinv28933, Dinv30338,
Dinv30984, Dinv31252, Dinv31406, Dinv31716, Dinv32765, Dinv33430, Dinv33611, Dinv34158, Dinv35743, Dinv36046, Dinv36367, Dinv36711, Dinv38734, Dinv39288, Dinv39385, Dinv39773, Dinv40606, Dinv41013, Dinv42269, Dinv42446, Dinv42457, Dinv42505, Dinv42731, Dinv42743, Dinv43358,
Dinv43370

Transcription factor (32):
Dinv04082, Dinv08297, Dinv10948, Dinv11189, Dinv11685, Dinv12094, Dinv12626, Dinv13392, Dinv14278, Dinv14930, Dinv17331, Dinv17446, Dinv17582, Dinv18029, Dinv20148, Dinv20191, Dinv23166, Dinv24868, Dinv26495, Dinv29517, Dinv31030, Dinv31073, Dinv32055, Dinv33162, Dinv34044,
Dinv38341, Dinv40583, Dinv43652, Dinv43653, Dinv44104, Dinv44105, Dinv44443

Transcription factor (21):
Dinv34935, Dinv29344, Dinv18340, Dinv38589, Dinv19395, Dinv02390, Dinv33927, Dinv32229, Dinv18421, Dinv14964, Dinv01846, Dinv32699, Dinv05802, Dinv21554, Dinv35144, Dinv16511, Dinv11701, Dinv36904, Dinv17390, Dinv34853, Dinv33834

MYB transcription factor superfamily (306):
Dinv01005, Dinv01311, Dinv01438, Dinv01519, Dinv02182, Dinv02538, Dinv02577, Dinv02578, Dinv02701, Dinv02742, Dinv02899, Dinv03688, Dinv03742, Dinv04017, Dinv04359, Dinv04362, Dinv04379, Dinv04987, Dinv05162, Dinv05277, Dinv05425, Dinv05588, Dinv06057, Dinv06136, Dinv06821,
Dinv06860, Dinv07087, Dinv07588, Dinv07990, Dinv08355, Dinv08445, Dinv09358, Dinv09408, Dinv09651, Dinv10076, Dinv10647, Dinv11471, Dinv11512, Dinv11517, Dinv11528, Dinv12088, Dinv12112, Dinv12119, Dinv12134, Dinv12242, Dinv12848, Dinv12852, Dinv12998, Dinv13120, Dinv13196,
Dinv13391, Dinv13457, Dinv13459, Dinv13518, Dinv13834, Dinv13849, Dinv13909, Dinv14230, Dinv14282, Dinv14327, Dinv14457, Dinv14466, Dinv14533, Dinv14547, Dinv14568, Dinv14588, Dinv14780, Dinv14848, Dinv14849, Dinv14875, Dinv14889, Dinv14890, Dinv15129, Dinv15290, Dinv15504,
Dinv15512, Dinv15688, Dinv15764, Dinv15840, Dinv15856, Dinv16390, Dinv16428, Dinv16438, Dinv16502, Dinv16656, Dinv16660, Dinv16678, Dinv16783, Dinv16873, Dinv17253, Dinv17651, Dinv17830, Dinv17875, Dinv18133, Dinv18318, Dinv18728, Dinv18984, Dinv19007, Dinv19026, Dinv19039,
Dinv19062, Dinv19076, Dinv19099, Dinv19572, Dinv19573, Dinv19597, Dinv19654, Dinv19959, Dinv20020, Dinv20439, Dinv20608, Dinv20643, Dinv20659, Dinv20953, Dinv20990, Dinv21124, Dinv21336, Dinv21581, Dinv21654, Dinv21662, Dinv21664, Dinv21749, Dinv21758, Dinv21895, Dinv22042,
Dinv22043, Dinv22180, Dinv22409, Dinv22964, Dinv23412, Dinv23434, Dinv23513, Dinv23515, Dinv23593, Dinv24023, Dinv24523, Dinv24930, Dinv24972, Dinv25033, Dinv25183, Dinv25187, Dinv25254, Dinv25569, Dinv25570, Dinv25700, Dinv25790, Dinv26022, Dinv26298, Dinv26320, Dinv26505,
Dinv26867, Dinv27051, Dinv27129, Dinv27952, Dinv28115, Dinv28196, Dinv28223, Dinv28239, Dinv28274, Dinv28302, Dinv28333, Dinv28384, Dinv28447, Dinv28551, Dinv28612, Dinv28625, Dinv28671, Dinv28914, Dinv28920, Dinv28999, Dinv29045, Dinv29143, Dinv29152, Dinv29362, Dinv29592,
Dinv29790, Dinv29860, Dinv29955, Dinv30034, Dinv30259, Dinv30437, Dinv30677, Dinv31142, Dinv31192, Dinv31623, Dinv32459, Dinv32514, Dinv32609, Dinv32651, Dinv32848, Dinv33102, Dinv33164, Dinv33219, Dinv33389, Dinv33471, Dinv33476, Dinv33486, Dinv33757, Dinv33777, Dinv33858,
Dinv34131, Dinv34140, Dinv34175, Dinv34225, Dinv34337, Dinv34425, Dinv34550, Dinv34623, Dinv34728, Dinv34852, Dinv34999, Dinv35072, Dinv35081, Dinv35086, Dinv35209, Dinv35210, Dinv35258, Dinv35596, Dinv35602, Dinv35701, Dinv35782, Dinv35783, Dinv35790, Dinv35807, Dinv35919,
Dinv35994, Dinv35996, Dinv36018, Dinv36093, Dinv36264, Dinv36488, Dinv36588, Dinv36724, Dinv36752, Dinv37025, Dinv37034, Dinv37064, Dinv37077, Dinv37100, Dinv37168, Dinv37170, Dinv37307, Dinv37320, Dinv37330, Dinv37602, Dinv37669, Dinv37867, Dinv37868, Dinv37870, Dinv37901,
Dinv37980, Dinv38238, Dinv38547, Dinv38578, Dinv38709, Dinv38736, Dinv38846, Dinv38904, Dinv38988, Dinv39091, Dinv39165, Dinv39173, Dinv39192, Dinv39266, Dinv39341, Dinv39422, Dinv39716, Dinv39893, Dinv40210, Dinv40430, Dinv40459, Dinv40470, Dinv40766, Dinv40900, Dinv41141,
Dinv41273, Dinv41483, Dinv41557, Dinv41736, Dinv41839, Dinv41840, Dinv41841, Dinv41949, Dinv42056, Dinv42061, Dinv42123, Dinv42192, Dinv42279, Dinv42304, Dinv42375, Dinv42460, Dinv42486, Dinv42609, Dinv42748, Dinv43354, Dinv43447, Dinv43645, Dinv43774, Dinv43789, Dinv43857,
Dinv43925, Dinv44081, Dinv44248, Dinv44316, Dinv44863, Dinv44920

Transcription factor (45):
Dinv01036, Dinv01440, Dinv04845, Dinv07758, Dinv09436, Dinv09940, Dinv10537, Dinv10600, Dinv11630, Dinv12688, Dinv14789, Dinv15110, Dinv15341, Dinv15430, Dinv16773, Dinv17776, Dinv18161, Dinv18165, Dinv19197, Dinv19834, Dinv20821, Dinv21248, Dinv21754, Dinv24744, Dinv25137,
Dinv25691, Dinv25860, Dinv28878, Dinv30513, Dinv30653, Dinv31279, Dinv32020, Dinv33381, Dinv35857, Dinv36616, Dinv37383, Dinv37461, Dinv37794, Dinv37842, Dinv40679, Dinv41087, Dinv41588, Dinv43604, Dinv44041, Dinv44691

Transcription factor (18):
Dinv32997, Dinv01450, Dinv25875, Dinv21432, Dinv24249, Dinv18713, Dinv21433, Dinv13513, Dinv41080, Dinv14996, Dinv39434, Dinv19337, Dinv38328, Dinv39996, Dinv11305, Dinv23264, Dinv25867, Dinv44428

WRKY transcription factor activity (104):
Dinv01674, Dinv02474, Dinv02859, Dinv03072, Dinv03342, Dinv05837, Dinv07067, Dinv07859, Dinv08756, Dinv09679, Dinv10106, Dinv10121, Dinv10309, Dinv11498, Dinv11667, Dinv11671, Dinv11674, Dinv11688, Dinv12183, Dinv12463, Dinv12756, Dinv13106, Dinv13399, Dinv13482, Dinv13645,
Dinv13925, Dinv14924, Dinv16694, Dinv16715, Dinv16971, Dinv17586, Dinv18726, Dinv19346, Dinv19474, Dinv19637, Dinv19886, Dinv19927, Dinv20072, Dinv20181, Dinv20289, Dinv21411, Dinv21852, Dinv21853, Dinv22247, Dinv22467, Dinv23286, Dinv24256, Dinv24705, Dinv24964, Dinv25215,
Dinv25351, Dinv25479, Dinv26853, Dinv28335, Dinv28701, Dinv28957, Dinv29098, Dinv30704, Dinv31407, Dinv32342, Dinv32520, Dinv32523, Dinv32564, Dinv33124, Dinv33324, Dinv33733, Dinv33794, Dinv34086, Dinv34104, Dinv34211, Dinv34495, Dinv34496, Dinv34578, Dinv35268, Dinv35308,
Dinv35420, Dinv35691, Dinv35930, Dinv37159, Dinv37595, Dinv38675, Dinv38848, Dinv38898, Dinv39113, Dinv39275, Dinv39725, Dinv40572, Dinv40779, Dinv40833, Dinv40939, Dinv40976, Dinv40977, Dinv40978, Dinv41204, Dinv41382, Dinv42531, Dinv42681, Dinv42858, Dinv43242, Dinv43607,
Dinv43861, Dinv43903, Dinv44048, Dinv44799

Transcription factor (16):
Dinv02064, Dinv07718, Dinv10052, Dinv11016, Dinv14777, Dinv16150, Dinv16474, Dinv17809, Dinv26354, Dinv28489, Dinv32420, Dinv41406, Dinv42736, Dinv42892, Dinv43209, Dinv43365

Transcription factor (52):
Dinv16466, Dinv13020, Dinv34599, Dinv37910, Dinv26912, Dinv14500, Dinv28327, Dinv34222, Dinv43718, Dinv31348, Dinv10549, Dinv22436, Dinv11805, Dinv26040, Dinv19902, Dinv35103, Dinv39889, Dinv42225, Dinv19608, Dinv38549, Dinv10588, Dinv22113, Dinv42504, Dinv22437, Dinv44968,
Dinv15668, Dinv21821, Dinv12262, Dinv33942, Dinv17371, Dinv34598, Dinv30075, Dinv21755, Dinv32797, Dinv05563, Dinv20613, Dinv39249, Dinv21777, Dinv33697, Dinv15797, Dinv33447, Dinv28688, Dinv43719, Dinv28712, Dinv10599, Dinv02420, Dinv21085, Dinv27992, Dinv26744, Dinv34827,
Dinv03282, Dinv29958

Transcription factor (8):
Dinv05491 Dinv14189 Dinv23327 Dinv23328 Dinv32496 Dinv37623 Dinv38926 Dinv43837

Transcription factor (8):
Dinv17576, Dinv15197, Dinv29529, Dinv24189, Dinv21899, Dinv13193, Dinv44309, Dinv11680

Transcription factor (6):
Dinv10639, Dinv23417, Dinv27956, Dinv27957, Dinv30408, Dinv38742

Transcription factor (10):
Dinv15618, Dinv19031, Dinv22316, Dinv10905, Dinv18944, Dinv11569, Dinv18544, Dinv20713, Dinv17755, Dinv16239

Transcription factor (12):
Dinv05358, Dinv12534, Dinv12537, Dinv20497, Dinv20545, Dinv22066, Dinv22150, Dinv26829, Dinv28177, Dinv29412, Dinv29413, Dinv36206

Homeobox transcription factor superfamily (165):
Dinv01227 Dinv01228 Dinv02732 Dinv02733 Dinv03608 Dinv05059 Dinv05176 Dinv05958 Dinv06337 Dinv06445 Dinv06528 Dinv06853 Dinv07072 Dinv07650 Dinv07663 Dinv07811 Dinv07867 Dinv08161 Dinv08733 Dinv08734 Dinv08864 Dinv09711 Dinv10270 Dinv11285 Dinv11526
Dinv11527 Dinv12340 Dinv12931 Dinv13235 Dinv13521 Dinv13628 Dinv13938 Dinv14317 Dinv14418 Dinv14564 Dinv14569 Dinv14943 Dinv15261 Dinv15776 Dinv15888 Dinv15967 Dinv16395 Dinv16647 Dinv17824 Dinv18153 Dinv18159 Dinv18229 Dinv18501 Dinv18838 Dinv19075
Dinv19393 Dinv19394 Dinv19733 Dinv19914 Dinv19960 Dinv20026 Dinv20105 Dinv20209 Dinv20783 Dinv20961 Dinv20982 Dinv21669 Dinv23063 Dinv23108 Dinv23376 Dinv23432 Dinv23484 Dinv24061 Dinv24446 Dinv24818 Dinv24950 Dinv25444 Dinv25485 Dinv26788 Dinv26804
Dinv26973 Dinv27618 Dinv27910 Dinv27977 Dinv28191 Dinv28237 Dinv28465 Dinv28993 Dinv28995 Dinv29230 Dinv29443 Dinv29638 Dinv29682 Dinv30447 Dinv30481 Dinv30895 Dinv31762 Dinv31789 Dinv31790 Dinv31960 Dinv32431 Dinv32629 Dinv32711 Dinv32738 Dinv32830
Dinv32982 Dinv33021 Dinv33532 Dinv33741 Dinv33758 Dinv34155 Dinv34196 Dinv34245 Dinv35054 Dinv35192 Dinv35370 Dinv35546 Dinv35852 Dinv35936 Dinv36034 Dinv36092 Dinv36439 Dinv37024 Dinv37124 Dinv37378 Dinv37612 Dinv37702 Dinv37989 Dinv38020 Dinv38522
Dinv38566 Dinv38664 Dinv38710 Dinv38711 Dinv38913 Dinv39030 Dinv39177 Dinv39190 Dinv39285 Dinv39373 Dinv39400 Dinv39459 Dinv39460 Dinv39700 Dinv39740 Dinv39936 Dinv39957 Dinv39992 Dinv40082 Dinv40190 Dinv40608 Dinv40624 Dinv40728 Dinv41174 Dinv41207
Dinv41423 Dinv41737 Dinv42033 Dinv42206 Dinv42640 Dinv42913 Dinv43187 Dinv43492 Dinv43767 Dinv43933 Dinv44075 Dinv44805 Dinv44833 Dinv44917 Dinv44918

Transcription factor (218):
Dinv00217, Dinv00852, Dinv01624, Dinv02453, Dinv03199, Dinv03225, Dinv03733, Dinv03877, Dinv04611, Dinv05049, Dinv05249, Dinv05801, Dinv06530, Dinv06547, Dinv07057, Dinv07983, Dinv08457, Dinv08788, Dinv08873, Dinv09151, Dinv09479, Dinv10011, Dinv10443, Dinv10603, Dinv10681,
Dinv10910, Dinv11220, Dinv11922, Dinv12050, Dinv12203, Dinv13515, Dinv13611, Dinv13636, Dinv13734, Dinv14116, Dinv14883, Dinv15146, Dinv15296, Dinv15455, Dinv15571, Dinv15579, Dinv15686, Dinv15730, Dinv15772, Dinv15987, Dinv16045, Dinv16219, Dinv16325, Dinv16509, Dinv16626,
Dinv16756, Dinv17320, Dinv17466, Dinv17846, Dinv17859, Dinv17862, Dinv18110, Dinv18538, Dinv18547, Dinv18924, Dinv18961, Dinv19016, Dinv19237, Dinv19560, Dinv19591, Dinv19895, Dinv19934, Dinv19940, Dinv19946, Dinv19994, Dinv20000, Dinv20307, Dinv20727, Dinv21065, Dinv21449,
Dinv21469, Dinv21566, Dinv21749, Dinv21955, Dinv22015, Dinv22312, Dinv22335, Dinv22337, Dinv22338, Dinv22451, Dinv22484, Dinv22665, Dinv23075, Dinv23203, Dinv23212, Dinv23511, Dinv23972, Dinv24108, Dinv24160, Dinv24329, Dinv24470, Dinv24521, Dinv24842, Dinv24853, Dinv24856,
Dinv24857, Dinv24939, Dinv24974, Dinv25216, Dinv25227, Dinv25454, Dinv25501, Dinv25620, Dinv26837, Dinv26962, Dinv26986, Dinv26987, Dinv26999, Dinv27037, Dinv27173, Dinv27918, Dinv27986, Dinv28113, Dinv28336, Dinv28514, Dinv28809, Dinv28830, Dinv28959, Dinv29589, Dinv29914,
Dinv29993, Dinv30001, Dinv30411, Dinv30471, Dinv30712, Dinv30901, Dinv30953, Dinv31148, Dinv31624, Dinv32065, Dinv32177, Dinv32479, Dinv32599, Dinv32649, Dinv32944, Dinv32952, Dinv33204, Dinv33285, Dinv33630, Dinv33636, Dinv33744, Dinv33873, Dinv33948, Dinv33998, Dinv34016,
Dinv34172, Dinv34340, Dinv34564, Dinv34592, Dinv34902, Dinv34968, Dinv35122, Dinv35129, Dinv35130, Dinv35131, Dinv35307, Dinv35940, Dinv35946, Dinv36291, Dinv36666, Dinv36776, Dinv36980, Dinv36999, Dinv37636, Dinv37942, Dinv38009, Dinv38242, Dinv38397, Dinv38636, Dinv38687,
Dinv38688, Dinv38692, Dinv38775, Dinv38935, Dinv39039, Dinv39203, Dinv39231, Dinv39304, Dinv39450, Dinv39994, Dinv40023, Dinv40090, Dinv40260, Dinv40569, Dinv40667, Dinv41185, Dinv41219, Dinv41307, Dinv41752, Dinv42055, Dinv42167, Dinv42233, Dinv42329, Dinv42621, Dinv42664,
Dinv42787, Dinv42874, Dinv43031, Dinv43226, Dinv43314, Dinv43464, Dinv43535, Dinv43662, Dinv43981, Dinv44112, Dinv44271, Dinv44421, Dinv44483, Dinv44612, Dinv44814, Dinv44836, Dinv44888, Dinv44965

Transcription factor (2):
Dinv32777, Dinv37267

Transcription factor (12):
Dinv08893, Dinv08895, Dinv20499, Dinv20501, Dinv20540, Dinv20542, Dinv23448, Dinv29029, Dinv31820, Dinv33613, Dinv40069, Dinv41991

Transcription factor (14):
Dinv04650, Dinv11263, Dinv17463, Dinv19205, Dinv23036, Dinv23037, Dinv26952, Dinv34019, Dinv36475, Dinv38357, Dinv38638, Dinv41470, Dinv44463, Dinv44939

Transcription factor (2):
Dinv17368 Dinv40617

Transcription factor (31):
Dinv04838, Dinv08409, Dinv08594, Dinv11380, Dinv11382, Dinv12271, Dinv12320, Dinv12321, Dinv12741, Dinv13943, Dinv13997, Dinv14209, Dinv17081, Dinv17082, Dinv21701, Dinv22793, Dinv22794, Dinv25250, Dinv25323, Dinv28216, Dinv30250, Dinv30508, Dinv31742, Dinv32328, Dinv32917,
Dinv34771, Dinv36068, Dinv36634, Dinv38046, Dinv41606, Dinv44538

Phosphatase-type transcription factor (7):
Dinv30198 Dinv28315 Dinv31969 Dinv29546 Dinv12105 Dinv41870 Dinv33153

Transcription factor (14):
Dinv43811, Dinv15254, Dinv18384, Dinv32325, Dinv06440, Dinv26802, Dinv09420, Dinv37444, Dinv12737, Dinv32476, Dinv39387, Dinv39950, Dinv36048, Dinv12161

Transcription factor (2):
Dinv23231, Dinv13715

Transcription factor (12):
Dinv37664, Dinv34433, Dinv32455, Dinv44951, Dinv38971, Dinv20941, Dinv39218, Dinv15811, Dinv43785, Dinv21003, Dinv20689, Dinv09170

BZIP transcription factor superfamily (87):
Dinv04142, Dinv04732, Dinv05075, Dinv05508, Dinv05612, Dinv06176, Dinv08561, Dinv08583, Dinv10013, Dinv10098, Dinv10613, Dinv12278, Dinv12963, Dinv13066, Dinv13067, Dinv14104, Dinv14269, Dinv14548, Dinv14958, Dinv14997, Dinv15022, Dinv15190, Dinv15556, Dinv15718, Dinv15964,
Dinv16576, Dinv16788, Dinv18232, Dinv18367, Dinv18486, Dinv19338, Dinv19392, Dinv19980, Dinv20223, Dinv20764, Dinv21115, Dinv21218, Dinv21230, Dinv21843, Dinv21967, Dinv23041, Dinv23447, Dinv23492, Dinv24095, Dinv24251, Dinv24443, Dinv25272, Dinv25849, Dinv25872, Dinv26551,
Dinv26808, Dinv26956, Dinv29008, Dinv29474, Dinv29476, Dinv30163, Dinv30331, Dinv31662, Dinv31785, Dinv32548, Dinv33115, Dinv34479, Dinv34888, Dinv35954, Dinv36055, Dinv36122, Dinv36160, Dinv37063, Dinv38872, Dinv39308, Dinv39453, Dinv40025, Dinv40694, Dinv41078, Dinv41094,
Dinv41740, Dinv41940, Dinv42041, Dinv42163, Dinv42559, Dinv43394, Dinv43888, Dinv44152, Dinv44298, Dinv44701, Dinv44722, Dinv44934

Transcription factor (2):
Dinv36750, Dinv42301

Transcription factor (17):
Dinv01433, Dinv02295, Dinv05514, Dinv24715, Dinv25224, Dinv28965, Dinv29132, Dinv32674, Dinv35832, Dinv37356, Dinv39110, Dinv39930, Dinv41437, Dinv42925, Dinv43175, Dinv43680, Dinv44131

Transcription factor (2):
Dinv15472, Dinv23696

Transcription factor (15):
Dinv05213, Dinv07479, Dinv09300, Dinv11587, Dinv19403, Dinv19860, Dinv20268, Dinv20411, Dinv22507, Dinv25535, Dinv28069, Dinv28192, Dinv30204, Dinv32237, Dinv42416

Transcription factor (34):
Dinv30621, Dinv19785, Dinv05001, Dinv11070, Dinv10450, Dinv32608, Dinv13154, Dinv28801, Dinv35451, Dinv38135, Dinv08765, Dinv32075, Dinv30622, Dinv05506, Dinv03226, Dinv38359, Dinv31489, Dinv28471, Dinv12602, Dinv11071, Dinv29667, Dinv26611, Dinv04075, Dinv33097, Dinv21295,
Dinv10062, Dinv14292, Dinv10063, Dinv22745, Dinv41265, Dinv28802, Dinv15361, Dinv05235, Dinv23336

Transcription factor (8):
Dinv15068, Dinv23477, Dinv31805, Dinv33587, Dinv36173, Dinv39479, Dinv40041, Dinv42019

Transcription factor (2):
Dinv21286, Dinv26618

Transcription factor (4):
Dinv11255, Dinv11720, Dinv17610, Dinv32959

Transcription factor (2):
Dinv14836, Dinv32761

NF-Y transcription factor complex (44):
Dinv37247 Dinv23155 Dinv37662 Dinv19730 Dinv19501 Dinv30780 Dinv40854 Dinv31362 Dinv09351 Dinv12351 Dinv34363 Dinv19528 Dinv11814 Dinv22175 Dinv38403 Dinv10829 Dinv23963 Dinv10334 Dinv10335 Dinv04022 Dinv11181 Dinv21299 Dinv44393 Dinv42704 Dinv40305
Dinv18067 Dinv37878 Dinv35707 Dinv42365 Dinv10328 Dinv44489 Dinv40269 Dinv33023 Dinv06447 Dinv25584 Dinv26603 Dinv33969 Dinv43440 Dinv36256 Dinv02185 Dinv42474 Dinv38299 Dinv19585 Dinv31776

B3 transcription factor superfamily (67):
Dinv00373 Dinv01509 Dinv05043 Dinv07992 Dinv12281 Dinv12604 Dinv13733 Dinv16366 Dinv16367 Dinv16504 Dinv17365 Dinv18779 Dinv19106 Dinv19231 Dinv21128 Dinv21155 Dinv21550 Dinv21551 Dinv22365 Dinv23214 Dinv25339 Dinv25528 Dinv25622 Dinv26469 Dinv26727
Dinv26764 Dinv27391 Dinv28282 Dinv28731 Dinv28752 Dinv29630 Dinv29978 Dinv31319 Dinv31728 Dinv31729 Dinv31827 Dinv32211 Dinv32585 Dinv32602 Dinv32735 Dinv32774 Dinv32993 Dinv33292 Dinv34218 Dinv35759 Dinv35971 Dinv36433 Dinv37289 Dinv37506 Dinv37640
Dinv38816 Dinv38941 Dinv39357 Dinv39501 Dinv39812 Dinv39863 Dinv40501 Dinv40578 Dinv40611 Dinv41650 Dinv42143 Dinv42145 Dinv42146 Dinv42147 Dinv42420 Dinv42871 Dinv43228

GRF-GIF transcription factor complex (24):
Dinv31650 Dinv20436 Dinv26958 Dinv42378 Dinv34249 Dinv21241 Dinv39205 Dinv35375 Dinv29221 Dinv43727 Dinv09556 Dinv39048 Dinv23044 Dinv25566 Dinv19841 Dinv44930 Dinv32635 Dinv30122 Dinv29225 Dinv05727 Dinv22450 Dinv18748 Dinv29125 Dinv28022

Repression (42):
Dinv38144, Dinv14962, Dinv41487, Dinv38124, Dinv22507, Dinv15834, Dinv11591, Dinv30134, Dinv41640, Dinv35181, Dinv17387, Dinv17995, Dinv34938, Dinv16739, Dinv41135, Dinv24407, Dinv30845, Dinv17423, Dinv08646, Dinv40576, Dinv19977, Dinv28476, Dinv08361, Dinv30200, Dinv18190,
Dinv41649, Dinv07378, Dinv36673, Dinv30201, Dinv18338, Dinv37690, Dinv22773, Dinv02695, Dinv41562, Dinv36497, Dinv32890, Dinv25795, Dinv22349, Dinv41490, Dinv30638, Dinv03891, Dinv29040

Co-activator (14):
Dinv14967, Dinv32307, Dinv27001, Dinv18345, Dinv01258, Dinv29831, Dinv33375, Dinv04850, Dinv25684, Dinv15466, Dinv03921, Dinv11100, Dinv11796, Dinv08966

Co-activator (2):
Dinv04452, Dinv37513

Co-regulator (4):
Dinv10296, Dinv22663, Dinv40823, Dinv44232

NIN-like transcription factor superfamily (35):
Dinv01855, Dinv06254, Dinv08169, Dinv10484, Dinv10486, Dinv10489, Dinv11542, Dinv11551, Dinv11552, Dinv13088, Dinv13089, Dinv14165, Dinv15528, Dinv19967, Dinv24844, Dinv24846, Dinv24847, Dinv24849, Dinv26453, Dinv29267, Dinv29489, Dinv31953, Dinv34975, Dinv35343, Dinv37495,
Dinv38202, Dinv38715, Dinv38769, Dinv38771, Dinv38772, Dinv38774, Dinv38810, Dinv40181, Dinv41878, Dinv44164

AP2/ERF transcription factor superfamily (182):
Dinv35174, Dinv43892, Dinv09800, Dinv27899, Dinv19451, Dinv26244, Dinv21394, Dinv21786, Dinv16499, Dinv41241, Dinv06518, Dinv21677, Dinv21246, Dinv10040, Dinv42417, Dinv44404, Dinv27598, Dinv34098, Dinv16866, Dinv34617, Dinv02465, Dinv22065, Dinv35703, Dinv33076, Dinv18628,
Dinv30678, Dinv05040, Dinv18078, Dinv16504, Dinv44344, Dinv27236, Dinv21093, Dinv37998, Dinv36284, Dinv35934, Dinv18097, Dinv37693, Dinv25886, Dinv34216, Dinv29435, Dinv16867, Dinv12163, Dinv33722, Dinv39185, Dinv29716, Dinv16852, Dinv39204, Dinv13592, Dinv32600, Dinv40626,
Dinv38110, Dinv42418, Dinv23226, Dinv22414, Dinv43648, Dinv21657, Dinv30146, Dinv21092, Dinv13720, Dinv20201, Dinv29982, Dinv14262, Dinv27044, Dinv28493, Dinv37539, Dinv13464, Dinv06871, Dinv37558, Dinv04463, Dinv10581, Dinv42157, Dinv20391, Dinv06353, Dinv26961, Dinv35400,
Dinv08710, Dinv32815, Dinv18249, Dinv30012, Dinv42717, Dinv38866, Dinv33266, Dinv43384, Dinv29875, Dinv28847, Dinv34616, Dinv09396, Dinv39012, Dinv34338, Dinv04472, Dinv44756, Dinv00576, Dinv32552, Dinv34167, Dinv41655, Dinv09403, Dinv18098, Dinv14937, Dinv26845, Dinv19668,
Dinv23306, Dinv11817, Dinv41051, Dinv41506, Dinv39183, Dinv12286, Dinv17342, Dinv28342, Dinv26266, Dinv44087, Dinv17372, Dinv19835, Dinv06598, Dinv39284, Dinv37243, Dinv37829, Dinv06989, Dinv26847, Dinv39856, Dinv43621, Dinv38839, Dinv21925, Dinv42813, Dinv12501, Dinv28744,
Dinv14725, Dinv12915, Dinv22236, Dinv21359, Dinv30590, Dinv21431, Dinv27042, Dinv38309, Dinv01149, Dinv25530, Dinv28094, Dinv12796, Dinv40592, Dinv14619, Dinv40590, Dinv17340, Dinv06488, Dinv28817, Dinv20438, Dinv39187, Dinv30015, Dinv16870, Dinv27043, Dinv21128, Dinv21678,
Dinv22413, Dinv12647, Dinv35302, Dinv24960, Dinv36522, Dinv11501, Dinv30457, Dinv31642, Dinv41337, Dinv34208, Dinv23047, Dinv39169, Dinv37694, Dinv06578, Dinv21753, Dinv23620, Dinv31456, Dinv06236, Dinv31370, Dinv32424, Dinv36942, Dinv15947, Dinv23265, Dinv22466, Dinv19168,
Dinv29876, Dinv07193, Dinv15227, Dinv43287, Dinv44927, Dinv22412, Dinv34579

AHL transcription factor superfamily (39):
Dinv28945, Dinv03372, Dinv28534, Dinv23324, Dinv13753, Dinv26041, Dinv28947, Dinv32466, Dinv19815, Dinv43714, Dinv06758, Dinv09459, Dinv43802, Dinv32381, Dinv37743, Dinv05106, Dinv37751, Dinv38950, Dinv44851, Dinv40215, Dinv32383, Dinv14626, Dinv36169, Dinv06986, Dinv43548,
Dinv39066, Dinv29890, Dinv12529, Dinv43992, Dinv22929, Dinv25208, Dinv37648, Dinv44655, Dinv05497, Dinv14629, Dinv43722, Dinv39061, Dinv21269, Dinv25206

Transcription factor (10):
Dinv11533 Dinv11622 Dinv14032 Dinv14241 Dinv17768 Dinv30170 Dinv36655 Dinv38017 Dinv41623 Dinv44564

MapMan bin: RNA biosynthesis > transcriptional regulation
Identifier: 15.5
Parent bin: RNA biosynthesis
Child terms with annotated genes: RNA biosynthesis > transcriptional regulation > C2C2 transcription factor superfamily (124); RNA biosynthesis > transcriptional regulation > transcription factor (E2F) (9); RNA biosynthesis > transcriptional regulation > transcription factor (EIL) (5); RNA biosynthesis > transcriptional regulation > transcription factor (GRAS) (104); RNA biosynthesis > transcriptional regulation > transcription factor (HSF) (30); RNA biosynthesis > transcriptional regulation > transcription factor (MADS/AGL) (51); RNA biosynthesis > transcriptional regulation > transcription factor (C2H2-ZF) (131); RNA biosynthesis > transcriptional regulation > transcription factor (C3H-ZF) (55); RNA biosynthesis > transcriptional regulation > transcription factor (NAC) (76); RNA biosynthesis > transcriptional regulation > transcription factor (SBP) (32); RNA biosynthesis > transcriptional regulation > transcription factor (TCP) (21); RNA biosynthesis > transcriptional regulation > MYB  transcription factor superfamily (306); RNA biosynthesis > transcriptional regulation > transcription factor (Trihelix) (45); RNA biosynthesis > transcriptional regulation > transcription factor (TUB) (18); RNA biosynthesis > transcriptional regulation > WRKY transcription factor activity (104); RNA biosynthesis > transcriptional regulation > transcription factor (ARR-B) (16); RNA biosynthesis > transcriptional regulation > transcription factor (AS2/LOB) (52); RNA biosynthesis > transcriptional regulation > transcription factor (ARID) (8); RNA biosynthesis > transcriptional regulation > transcription factor (CAMTA) (8); RNA biosynthesis > transcriptional regulation > transcription factor (ELF3) (6); RNA biosynthesis > transcriptional regulation > transcription factor (GeBP) (10); RNA biosynthesis > transcriptional regulation > transcription factor (PHD) (12); RNA biosynthesis > transcriptional regulation > Homeobox  transcription factor superfamily (165); RNA biosynthesis > transcriptional regulation > transcription factor (bHLH) (218); RNA biosynthesis > transcriptional regulation > transcription factor (S1Fa) (2); RNA biosynthesis > transcriptional regulation > transcription factor (BBR/BPC) (12); RNA biosynthesis > transcriptional regulation > transcription factor (BSD) (14); RNA biosynthesis > transcriptional regulation > transcription factor (VOZ) (2); RNA biosynthesis > transcriptional regulation > transcription factor (OFP) (31); RNA biosynthesis > transcriptional regulation > phosphatase-type transcription factor (DBP) (7); RNA biosynthesis > transcriptional regulation > transcription factor (BZR) (14); RNA biosynthesis > transcriptional regulation > transcription factor (LFY) (2); RNA biosynthesis > transcriptional regulation > transcription factor (LIM) (12); RNA biosynthesis > transcriptional regulation > bZIP  transcription factor superfamily (87); RNA biosynthesis > transcriptional regulation > transcription factor (HRT) (2); RNA biosynthesis > transcriptional regulation > transcription factor (PLATZ) (17); RNA biosynthesis > transcriptional regulation > transcription factor (ULT) (2); RNA biosynthesis > transcriptional regulation > transcription factor (TIFY) (15); RNA biosynthesis > transcriptional regulation > transcription factor (FRS/FRF) (34); RNA biosynthesis > transcriptional regulation > transcription factor (SRS) (8); RNA biosynthesis > transcriptional regulation > transcription factor (SAP) (2); RNA biosynthesis > transcriptional regulation > transcription factor (HUA2) (4); RNA biosynthesis > transcriptional regulation > transcription factor (DPB3) (2); RNA biosynthesis > transcriptional regulation > NF-Y transcription factor complex (44); RNA biosynthesis > transcriptional regulation > B3  transcription factor superfamily (67); RNA biosynthesis > transcriptional regulation > GRF-GIF transcription factor complex (24); RNA biosynthesis > transcriptional regulation > transcriptional repression (42); RNA biosynthesis > transcriptional regulation > transcriptional co-activator (BET/GTE) (14); RNA biosynthesis > transcriptional regulation > transcriptional co-activator (P15) (2); RNA biosynthesis > transcriptional regulation > transcriptional co-regulator (Pirin) (4); RNA biosynthesis > transcriptional regulation > NIN-like  transcription factor superfamily (35); RNA biosynthesis > transcriptional regulation > AP2/ERF  transcription factor superfamily (182); RNA biosynthesis > transcriptional regulation > AHL transcription factor superfamily (39); RNA biosynthesis > transcriptional regulation > transcription factor (TCX/CPP) (10)
